# Nitrogen metabolism - Microbispora hainanensis
KEGG pathway mhai00910
Organism: Microbispora hainanensis (Prokaryotes > Bacteria > Actinomycetota > Microbispora)
Derived from the reference map by orthology, which does not show that the pathway is active here.
Class: Metabolism > Energy metabolism

## Assimilatory nitrate reduction, nitrate => ammonia (module M00531, partly present)
1. Nitrate <=> Nitrite. Nitrite + Acceptor + H2O <=> Nitrate + Reduced acceptor (R00798, EC 1.7.99.-). Catalysed by assimilatory nitrate reductase electron transfer subunit: OHB01_07925, OHB01_34005; assimilatory nitrate reductase catalytic subunit: OHB01_07930, OHB01_34010.
2. Nitrite => Ammonia. Ammonia + 3 NAD+ + 2 H2O <=> Nitrite + 3 NADH + 3 H+ (R00787, EC 1.7.1.15). Catalysed by nitrite reductase (NADH) large subunit: nirB (OHB01_34000); nitrite reductase (NADH) small subunit: nirD (OHB01_33995).

## Further reactions
Nitric oxide => Nitrous oxide. 2 Nitric oxide + 2 Ferrocytochrome c + 2 H+ <=> Nitrous oxide + 2 Ferricytochrome c + H2O (R00294, EC 1.7.2.5). Catalysed by nitric oxide reductase subunit B: OHB01_31895.
Carbamoyl phosphate => Carbamate. ATP + Carbamate <=> ADP + Carbamoyl phosphate (R01395, EC 2.7.2.2). Catalysed by carbamate kinase: OHB01_37305.
Ammonia => L-Glutamine. ATP + L-Glutamate + Ammonia <=> ADP + Orthophosphate + L-Glutamine (R00253, EC 6.3.1.2). Catalysed by glutamine synthetase: OHB01_14675, OHB01_20340, glnA (OHB01_23190), glnA (OHB01_23290), OHB01_32085.
L-Glutamate <=> Ammonia. L-Glutamate + NAD+ + H2O <=> 2-Oxoglutarate + Ammonia + NADH + H+ (R00243, EC 1.4.1.2, 1.4.1.3). Catalysed by glutamate dehydrogenase (NAD(P)+): OHB01_22335; glutamate dehydrogenase: OHB01_18120.
L-Glutamate <=> Ammonia. L-Glutamate + NADP+ + H2O <=> 2-Oxoglutarate + Ammonia + NADPH + H+ (R00248, EC 1.4.1.13, 1.4.1.3, 1.4.1.4). Catalysed by glutamate dehydrogenase (NAD(P)+): OHB01_22335; glutamate dehydrogenase (NADP+): gdhA (OHB01_36520); glutamate synthase (NADPH) large chain: gltB (OHB01_24660); glutamate synthase (NADPH) small chain: OHB01_24665.
L-Glutamine => L-Glutamate. 2 L-Glutamate + NADP+ <=> L-Glutamine + 2-Oxoglutarate + NADPH + H+ (R00114, EC 1.4.1.13). Catalysed by glutamate synthase (NADPH) large chain: gltB; glutamate synthase (NADPH) small chain: OHB01_24665.
CO2 => HCO3-. HCO3- + H+ <=> CO2 + H2O (R10092, EC 4.2.1.1). Catalysed by carbonic anhydrase: OHB01_38125, OHB01_39045, OHB01_39065; carbonic anhydrase: OHB01_08050.
2-Nitropropane => Nitrite. Ethylnitronate + Oxygen + Reduced FMN <=> Acetaldehyde + Nitrite + FMN + H2O (R00025, EC 1.13.12.16). Catalysed by nitronate monooxygenase: OHB01_07990.

## Other genes on the map
OHB01_07920: MFS transporter [K02575]
OHB01_34015: MFS transporter [K02575]
